Organism: Glacieibacterium frigidum. Proteins placed by automatic annotation (unreviewed entries).

Sub-pathway: D-ribose 5-phosphate from beta-D-ribopyranose
Step 2 of 2: ribokinase (EC 2.7.1.15). Genes: rbsK (FMM06_00995, A0A552UF05)
  D-ribose + ATP = D-ribose 5-phosphate + ADP + H(+) [RHEA:13697]

Pathway: D-ribose degradation (carbohydrate metabolism) in Glacieibacterium frigidum.
